Organism: Chlamydomonas reinhardtii
Source: MapMan bin assignment (MapMan 3, JGI v5.5)

Genes assigned to this bin (1):
- CHLRE_13g572000v5 (uncharacterized protein)

MapMan bin: tetrapyrrole synthesis > GSA;tetrapyrrole synthesis
Parent bin: tetrapyrrole synthesis
